NADH dehydrogenase in Rheinheimera mangrovi LHK132

Genome GCF_003990335.1 (Gammaproteobacteria); 2 of 15 orthologous groups present.

- NuoL, Membrane H+-translocase/NADH:ubiquinone oxidoreductase subunit 5 (chain L)/Multisubunit Na+/H+ antiporter, MnhA subunit (COG1009; EC 7.1.1.2): EK374_RS02475 (WP_233280316.1, 932 aa)
  a ubiquinone + NADH + 5 H(+)(in) = a ubiquinol + NAD(+) + 4 H(+)(out)
- NuoI, Formate hydrogenlyase subunit 6/NADH:ubiquinone oxidoreductase 23 kD subunit (chain I) (COG1143; EC 7.1.1.2): EK374_RS17540 (WP_127025830.1, 71 aa)
  a ubiquinone + NADH + 5 H(+)(in) = a ubiquinol + NAD(+) + 4 H(+)(out)
Not found in this genome: NuoB (COG0377), NuoD (COG0649), NuoK (COG0713), NuoA (COG0838), NuoJ (COG0839), NuoC (COG0852), NuoH (COG1005), NuoN (COG1007), NuoM (COG1008), NuoG (COG1034), NuoF (COG1894), NuoE (COG1905), NDUFA12 (COG3761)
